Pathway: Riboflavin metabolism - Acinetobacter wanghuae
KEGG pathway awg00740
Organism: Acinetobacter wanghuae (Prokaryotes > Bacteria > other Gammaproteobacteria > Acinetobacter)
Genes are placed on KEGG's reference pathway by orthology. The organism may not use every step.
Class: Metabolism > Metabolism of cofactors and vitamins

[Riboflavin biosynthesis, plants and bacteria, GTP => riboflavin/FMN/FAD (module M00125, partly present)]
1. GTP => 2,5-Diamino-6-(5-phospho-D-ribosylamino)pyrimidin-4(3H)-one. GTP + 4 H2O <=> Formate + 2,5-Diamino-6-(5-phospho-D-ribosylamino)pyrimidin-4(3H)-one + 2 Orthophosphate (R00425, EC 3.5.4.25). Catalysed by GTP cyclohydrolase II: ribA (GFH30_11440); 3,4-dihydroxy 2-butanone 4-phosphate synthase / GTP cyclohydrolase II: ribB (GFH30_12750).
2. 2,5-Diamino-6-(5-phospho-D-ribosylamino)pyrimidin-4(3H)-one => 5-Amino-6-(5'-phosphoribosylamino)uracil. 2,5-Diamino-6-(5-phospho-D-ribosylamino)pyrimidin-4(3H)-one + H2O <=> 5-Amino-6-(5'-phosphoribosylamino)uracil + Ammonia (R03459, EC 3.5.4.26). Catalysed by diaminohydroxyphosphoribosylaminopyrimidine deaminase / 5-amino-6-(5-phosphoribosylamino)uracil reductase: ribD (GFH30_12250).
3. 5-Amino-6-(5'-phosphoribosylamino)uracil => 5-Amino-6-(5'-phospho-D-ribitylamino)uracil. 5-Amino-6-(5'-phospho-D-ribitylamino)uracil + NADP+ <=> 5-Amino-6-(5'-phosphoribosylamino)uracil + NADPH + H+ (R03458, EC 1.1.1.193). Catalysed by diaminohydroxyphosphoribosylaminopyrimidine deaminase / 5-amino-6-(5-phosphoribosylamino)uracil reductase: ribD.
4. 5-Amino-6-(5'-phospho-D-ribitylamino)uracil => 5-Amino-6-(1-D-ribitylamino)uracil. Reaction R07280. No gene is listed for this step.
5. New starting compound: D-Ribulose 5-phosphate => L-3,4-Dihydroxybutan-2-one 4-phosphate. D-Ribulose 5-phosphate <=> L-3,4-Dihydroxybutan-2-one 4-phosphate + Formate (R07281, EC 4.1.99.12). Catalysed by 3,4-dihydroxy 2-butanone 4-phosphate synthase: ribB (GFH30_09520); 3,4-dihydroxy 2-butanone 4-phosphate synthase / GTP cyclohydrolase II: ribB.
6. 5-Amino-6-(1-D-ribitylamino)uracil + L-3,4-Dihydroxybutan-2-one 4-phosphate => 6,7-Dimethyl-8-(D-ribityl)lumazine. 5-Amino-6-(1-D-ribitylamino)uracil + L-3,4-Dihydroxybutan-2-one 4-phosphate <=> 6,7-Dimethyl-8-(D-ribityl)lumazine + 2 H2O + Orthophosphate (R04457, EC 2.5.1.78). Catalysed by 6,7-dimethyl-8-ribityllumazine synthase: ribE (GFH30_12755).
7. 6,7-Dimethyl-8-(D-ribityl)lumazine => Riboflavin. 2 6,7-Dimethyl-8-(D-ribityl)lumazine <=> Riboflavin + 5-Amino-6-(1-D-ribitylamino)uracil (R00066, EC 2.5.1.9). Catalysed by riboflavin synthase: GFH30_00740, GFH30_12240.
8. Riboflavin => FMN. ATP + Riboflavin <=> ADP + FMN (R00549, EC 2.7.1.26). Catalysed by riboflavin kinase / FMN adenylyltransferase: ribF (GFH30_00160).
9. FMN => FAD. ATP + FMN <=> Diphosphate + FAD (R00161, EC 2.7.7.2). Catalysed by riboflavin kinase / FMN adenylyltransferase: ribF.

[Further reactions]
- FMN => Reduced FMN. Reduced FMN + NADP+ <=> FMN + NADPH + H+ (R05706, EC 1.5.1.38). Catalysed by FMN reductase: msuE (GFH30_00750).
- Dimethylallyl diphosphate => Dimethylallyl phosphate. Dimethylallyl diphosphate + H2O <=> Dimethylallyl phosphate + Orthophosphate (R12896, EC 3.6.1.-). Catalysed by ADP-ribose diphosphatase: GFH30_12110.
- Prenol => Dimethylallyl phosphate. Prenol + ATP <=> Dimethylallyl phosphate + ADP (R12897, EC 2.7.1.-). Catalysed by hydroxyethylthiazole kinase: thiM (GFH30_04175).
